Organism: Nocardia transvalensis. Proteins placed by automatic annotation (unreviewed entries).

Sub-pathway: L-ectoine from L-aspartate 4-semialdehyde
Step 1 of 3: diaminobutyrate--2-oxoglutarate transaminase (EC 2.6.1.76). Genes: BJY24_000483 (A0A7W9P8U7)
  L-2,4-diaminobutanoate + 2-oxoglutarate = L-aspartate 4-semialdehyde + L-glutamate [RHEA:11160]
Step 2 of 3: diaminobutyrate acetyltransferase (EC 2.3.1.178). Genes: ectA (BJY24_000484, A0A7W9P8T1)
  L-2,4-diaminobutanoate + acetyl-CoA = (2S)-4-acetamido-2-aminobutanoate + CoA + H(+) [RHEA:16901]
Step 3 of 3: ectoine synthase (EC 4.2.1.108). Genes: ectC (BJY24_000482, A0A7W9P8Z9), BJY24_004960 (A0A7W9PI02)
  (2S)-4-acetamido-2-aminobutanoate = L-ectoine + H2O [RHEA:17281]

Pathway: ectoine biosynthesis (amine and polyamine biosynthesis) in Nocardia transvalensis.
